Pentose phosphate pathway in Candidatus Arsenophonus lipoptenae CB

Genome GCF_001534665.1 (Gammaproteobacteria); 5 of 8 orthologous groups present.

- Zwf, Glucose-6-phosphate dehydrogenase (COG0364; EC 1.1.1.49): AUT07_RS03340 (WP_066284110.1, 490 aa)
  D-glucose 6-phosphate + NADP(+) = 6-phospho-D-glucono-1,5-lactone + NADPH + H(+)
- Gnd, 6-phosphogluconate dehydrogenase (COG0362; EC 1.1.1.44): AUT07_RS01500 (WP_066283257.1, 468 aa)
  6-phospho-D-gluconate + NADP(+) = D-ribulose 5-phosphate + CO2 + NADPH
- Rpe, Ribulose-5-phosphate 3-epimerase (COG0036; EC 5.1.3.1): AUT07_RS01485 (WP_066283248.1, 220 aa)
  D-ribulose 5-phosphate = D-xylulose 5-phosphate
- RpiA, Ribose 5-phosphate isomerase A (COG0120; EC 5.3.1.6): AUT07_RS00505 (WP_066282726.1, 221 aa)
  aldehydo-D-ribose 5-phosphate = D-ribulose 5-phosphate
- TktA, Transketolase (COG0021; EC 2.2.1.1): AUT07_RS01045 (WP_066283036.1, 664 aa)
  D-sedoheptulose 7-phosphate + D-glyceraldehyde 3-phosphate = aldehydo-D-ribose 5-phosphate + D-xylulose 5-phosphate
Not found in this genome: Pgl (COG0363), RpiB (COG0698), TalB (COG0176)
